MapMan bin: Nucleotide metabolism > purines > GMP biosynthesis > AMP deaminase activities > membrane-associated AMP deaminase (FAC1)
Species: Selaginella moellendorffii
Database: MapMan bin assignment (PLAZA 5.0)
Identifier: 6.1.2.1.1
Parent bin: Nucleotide metabolism > purines > GMP biosynthesis > AMP deaminase activities

Genes assigned to this bin (2):
- SMO340G0172
- SMO141G0063
